Organism: Ananas comosus
Source: MapMan bin assignment (PLAZA 5.0)

Genes assigned to this bin (1):
- LOC109711093 (cyclin-C1-1)

MapMan bin: Cell cycle organisation > cell cycle control > cyclin-dependent regulation > cyclin activities > cyclin (CYCC)
Identifier: 13.1.1.1.3
Parent bin: Cell cycle organisation > cell cycle control > cyclin-dependent regulation > cyclin activities
